Organism: Nocardia amikacinitolerans. Proteins placed by automatic annotation (unreviewed entries).

Other members. Genes: pafA (SAMN04244553_1594, A0A285L399)

Pathway: protein pupylation (protein modification) in Nocardia amikacinitolerans.
